Organism: Neogale vison. Proteins placed by automatic annotation (unreviewed entries).

Sub-pathway: S-methyl-5-thio-alpha-D-ribose 1-phosphate from S-methyl-5'-thioadenosine (phosphorylase route)
Step 1 of 1: S-methyl-5'-thioadenosine phosphorylase (EC 2.4.2.28). Genes: MTAP (U6CT37)
  S-methyl-5'-thioadenosine + phosphate = 5-(methylsulfanyl)-alpha-D-ribose 1-phosphate + adenine [RHEA:11852]

Sub-pathway: L-methionine from S-methyl-5-thio-alpha-D-ribose 1-phosphate
Step 1 of 6: S-methyl-5-thioribose-1-phosphate isomerase (EC 5.3.1.23). Genes: MRI1 (A0A8C7ASS5)
  5-(methylsulfanyl)-alpha-D-ribose 1-phosphate = 5-(methylsulfanyl)-D-ribulose 1-phosphate [RHEA:19989]
Step 2 of 6: methylthioribulose 1-phosphate dehydratase (EC 4.2.1.109). Genes: APIP (A0A8C7B6A2)
  5-(methylsulfanyl)-D-ribulose 1-phosphate = 5-methylsulfanyl-2,3-dioxopentyl phosphate + H2O [RHEA:15549]
Step 3 of 6: acireductone synthase (EC 3.1.3.77). Genes: ENOPH (U6CPT9)
  5-methylsulfanyl-2,3-dioxopentyl phosphate + H2O = 1,2-dihydroxy-5-(methylsulfanyl)pent-1-en-3-one + phosphate [RHEA:21700]

Not placed at a step:
Other members. Genes: MTAP (A0A8C7EQN9)

Pathway: L-methionine biosynthesis via salvage pathway (amino-acid biosynthesis) in Neogale vison.
